EMBL GEMs Paraburkholderia caballeronis TNe 841: Cofactor and Prosthetic Group Biosynthesis
Organism: Paraburkholderia caballeronis TNe 841
140 reactions and 140 genes.
The model file names no subsystems; reactions are grouped by the subsystem or pathway that their identifiers have in BiGG, VMH, KEGG or MetaCyc, so a group may be only a fragment of its pathway.

1. 4-amino-4-deoxychorismate synthase (ADCS), EC 2.6.1.85
   Chorismate + L-Glutamine => 4-amino-4-deoxychorismate + L-Glutamate  (cytosol)
   Genes: WP_090546108.1

2. 4-aminobenzoate synthase (ADCL), EC 4.1.3.38
   4-amino-4-deoxychorismate => 4-Aminobenzoate + H+ + Pyruvate  (cytosol)
   Genes: WP_090544400.1 or WP_090546108.1

3. Dihydropteroate synthase (DHPS2), EC 2.5.1.15
   4-Aminobenzoate + 6-hydroxymethyl-dihydropterin pyrophosphate => Dihydropteroate + Diphosphate  (cytosol)
   Genes: WP_090546871.1

4. Dihydrofolate synthase (DHFS), EC 6.3.2.17
   ATP + Dihydropteroate + L-Glutamate => ADP + 7,8-Dihydrofolate + H+ + Phosphate  (cytosol)
   Genes: WP_090548215.1

5. Dihydrofolate reductase (DHFR), EC 1.5.1.3
   7,8-Dihydrofolate + H+ + NADPH <=> NADP+ + 5,6,7,8-Tetrahydrofolate  (cytosol)
   Genes: WP_090543124.1

6. 1-deoxy-D-xylulose 5-phosphate synthase (DXPS), EC 2.2.1.7
   Glyceraldehyde 3-phosphate + H+ + Pyruvate => CO2 + 1-deoxy-D-xylulose 5-phosphate  (cytosol)
   Genes: WP_090548146.1

7. 1-deoxy-D-xylulose reductoisomerase (DXPRIi), EC 1.1.1.267
   1-deoxy-D-xylulose 5-phosphate + H+ + NADPH => 2-C-methyl-D-erythritol 4-phosphate + NADP+  (cytosol)
   Genes: WP_090543902.1

8. 2-C-methyl-D-erythritol 4-phosphate cytidylyltransferase (MEPCT), EC 2.7.7.60
   2-C-methyl-D-erythritol 4-phosphate + CTP + H+ => 4-(cytidine 5'-diphospho)-2-C-methyl-D-erythritol + Diphosphate  (cytosol)
   Genes: WP_090544472.1

9. 4-(cytidine 5'-diphospho)-2-C-methyl-D-erythritol kinase (CDPMEK), EC 2.7.1.148
   4-(cytidine 5'-diphospho)-2-C-methyl-D-erythritol + ATP => 2-phospho-4-(cytidine 5'-diphospho)-2-C-methyl-D-erythritol + ADP + H+  (cytosol)
   Genes: WP_090546454.1

10. 2-C-methyl-D-erythritol 2,4-cyclodiphosphate synthase (MECDPS), EC 4.6.1.12
   2-phospho-4-(cytidine 5'-diphospho)-2-C-methyl-D-erythritol => 2-C-methyl-D-erythritol 2,4-cyclodiphosphate + CMP  (cytosol)
   Genes: WP_090544470.1

11. 2C-methyl-D-erythritol 2,4 cyclodiphosphate dehydratase (MECDPDH2)
   2-C-methyl-D-erythritol 2,4-cyclodiphosphate + NADH => 1-hydroxy-2-methyl-2-(E)-butenyl 4-diphosphate + H2O + NAD+  (cytosol)
   Genes: WP_090543732.1 or WP_090548312.1

12. 1-hydroxy-2-methyl-2-(E)-butenyl 4-diphosphate reductase (dmpp) (DMPPS), EC 1.17.1.2
   H+ + 1-hydroxy-2-methyl-2-(E)-butenyl 4-diphosphate + NADH => Dimethylallyl diphosphate + H2O + NAD+  (cytosol)
   Genes: WP_090542777.1 or WP_090543053.1 or WP_090548695.1

13. Dimethylallyltranstransferase (DMATT), EC 2.5.1.1
   Dimethylallyl diphosphate + Isopentenyl diphosphate => Geranyl diphosphate + Diphosphate  (cytosol)
   Genes: WP_090547918.1 or WP_090548147.1

14. Geranyltranstransferase (GRTT), EC 2.5.1.10
   Geranyl diphosphate + Isopentenyl diphosphate => Farnesyl diphosphate + Diphosphate  (cytosol)
   Genes: WP_090547918.1 or WP_090548147.1 or WP_090548663.1

15. Heme O synthase (HEMEOS), EC 2.5.1.-
   Farnesyl diphosphate + H2O + Protoheme => Heme O + Diphosphate  (cytosol)
   Genes: WP_090546502.1

16. Octaprenyl pyrophosphate synthase (OCTDPS), EC 2.5.1.90
   Farnesyl diphosphate + 5 Isopentenyl diphosphate => All-trans-Octaprenyl diphosphate + 5 Diphosphate  (cytosol)
   Genes: WP_090542328.1

17. 1,4-dihydroxy-2-naphthoate octaprenyltransferase (DHNAOT4), EC 2.5.1.74
   1,4-Dihydroxy-2-naphthoate + H+ + All-trans-Octaprenyl diphosphate => 2-Demethylmenaquinol 8 + CO2 + Diphosphate  (cytosol)

18. S-adenosylmethione:2-demthylmenaquinole methyltransferase (menaquinone 8) (AMMQLT8), EC 2.1.1.163
   2-Demethylmenaquinol 8 + S-Adenosyl-L-methionine => S-Adenosyl-L-homocysteine + H+ + Menaquinol 8  (cytosol)
   Genes: WP_090542405.1

19. Hydroxybenzoate octaprenyltransferase (HBZOPT), EC 2.5.1.39
   4-Hydroxybenzoate + All-trans-Octaprenyl diphosphate => 3-Octaprenyl-4-hydroxybenzoate + Diphosphate  (cytosol)
   Genes: WP_090546188.1

20. Octaprenyl-hydroxybenzoate decarboxylase (OPHBDC), EC 4.1.1.98
   3-Octaprenyl-4-hydroxybenzoate + H+ => 2-Octaprenylphenol + CO2  (cytosol)
   Genes: WP_090542847.1 or WP_090551984.1 or (WP_090542847.1 and WP_090551984.1)

21. 2-Octaprenylphenol hydroxylase (OPHHX)
   2-Octaprenylphenol + 0.5 O2 => 2-Octaprenyl-6-hydroxyphenol  (cytosol)
   Genes: WP_090542409.1

22. Undecaprenyl diphosphate synthase (UDCPDPS), EC 2.5.1, 2.5.1.31, 2.5.1.
   Farnesyl diphosphate + 8 Isopentenyl diphosphate => 8 Diphosphate + Undecaprenyl diphosphate  (cytosol)
   Genes: WP_090543899.1

23. 1-hydroxy-2-methyl-2-(E)-butenyl 4-diphosphate reductase (ipdp) (IPDPS), EC 1.17.1.2
   H+ + 1-hydroxy-2-methyl-2-(E)-butenyl 4-diphosphate + NADH => H2O + Isopentenyl diphosphate + NAD+  (cytosol)
   Genes: WP_090542777.1 or WP_090543053.1 or WP_090548695.1

24. Pyridoxine 5'-phosphate synthase (PDX5PS)
   1-deoxy-D-xylulose 5-phosphate + NAD+ + O-Phospho-4-hydroxy-L-threonine => CO2 + H+ + 2 H2O + NADH + Pyridoxine 5'-phosphate + Phosphate  (cytosol)
   Genes: WP_090551778.1 or (WP_090542444.1 and WP_090543235.1)

25. Pyridoxine 5'-phosphate oxidase (PDX5POi), EC 1.4.3.5
   O2 + Pyridoxine 5'-phosphate => Hydrogen peroxide + Pyridoxal 5'-phosphate  (cytosol)
   Genes: WP_090544434.1 or WP_090546081.1

26. D-alanine transaminase (ALATA_D2)
   D-Alanine + Pyridoxal 5'-phosphate => Pyridoxamine 5'-phosphate + Pyruvate  (cytosol)
   Genes: WP_090542641.1 or WP_090548954.1 or (WP_090542641.1 and WP_090548954.1)

27. Pyridoxamine 5'-phosphate oxidase (PYAM5PO), EC 1.4.3.5
   H2O + O2 + Pyridoxamine 5'-phosphate => Hydrogen peroxide + Ammonium + Pyridoxal 5'-phosphate  (cytosol)
   Genes: WP_090544434.1 or WP_090546081.1

28. Alanine transaminase (ALATA_L2)
   L-Alanine + Pyridoxal 5'-phosphate => Pyridoxamine 5'-phosphate + Pyruvate  (cytosol)
   Genes: WP_090542641.1 or WP_090548954.1 or (WP_090542641.1 and WP_090548954.1)

29. Pyridoxal 5-phosphate phosphatase (PYDXPP), EC 3.1.3.74
   H2O + Pyridoxal 5'-phosphate => Phosphate + Pyridoxal  (cytosol)
   Genes: WP_090541666.1 or WP_090544975.1

30. Pyridoxal kinase (PYDXK), EC 2.7.1.35
   ATP + Pyridoxal => ADP + H+ + Pyridoxal 5'-phosphate  (cytosol)
   Genes: WP_090544975.1

31. Pyridoxine 5-phosphate phosphatase (PDXPP), EC 3.1.3.74
   H2O + Pyridoxine 5'-phosphate => Phosphate + Pyridoxine  (cytosol)
   Genes: WP_090544975.1

32. Pyridoxine kinase (PYDXNK), EC 2.7.1.35
   ATP + Pyridoxine => ADP + H+ + Pyridoxine 5'-phosphate  (cytosol)
   Genes: WP_090544975.1

33. Thiazole phosphate synthesis (THZPSN)
   ATP + L-Cysteine + 1-deoxy-D-xylulose 5-phosphate + L-Tyrosine => 4-Methyl-5-(2-phosphoethyl)-thiazole + L-Alanine + AMP + CO2 + H+ + H2O + Diphosphate + 4-Hydroxy-benzyl alcohol  (cytosol)
   Genes: WP_090542062.1 or WP_090546333.1

34. Thiamine-phosphate diphosphorylase (TMPPP), EC 2.5.1.3
   2-Methyl-4-amino-5-hydroxymethylpyrimidine diphosphate + 4-Methyl-5-(2-phosphoethyl)-thiazole + H+ => Diphosphate + Thiamin monophosphate  (cytosol)
   Genes: WP_090542064.1

35. Thiamine-phosphate kinase (TMPK), EC 2.7.4.16
   ATP + Thiamin monophosphate => ADP + Thiamine diphosphate  (cytosol)
   Genes: WP_090546333.1 or WP_090546990.1

36. Thiamin pyrophosphatase (TDP), EC 3.6.1.15
   H2O + Thiamine diphosphate => H+ + Phosphate + Thiamin monophosphate  (cytosol)
   Genes: WP_090546235.1

37. Gamma-glutamylcysteine synthetase (GLUCYS), EC 6.3.2.2
   ATP + L-Cysteine + L-Glutamate => ADP + Gamma-L-Glutamyl-L-cysteine + H+ + Phosphate  (cytosol)
   Genes: WP_090541434.1

38. Glutathione synthetase (GTHS), EC 6.3.2.3
   ATP + Gamma-L-Glutamyl-L-cysteine + Glycine => ADP + Reduced glutathione + H+ + Phosphate  (cytosol)
   Genes: WP_090546542.1

39. Formaldehyde glutathione ligase (spontaneous) (FALGTHLs), EC 4.4.1.22
   Formaldehyde + Reduced glutathione <=> Hydroxymethylglutathione  (cytosol)
   Genes: none (spontaneous)

40. Formaldehyde dehydrogenase (FALDH2), EC 1.1.1, 1.1.1.284
   Hydroxymethylglutathione + NAD+ <=> S-Formylglutathione + H+ + NADH  (cytosol)
   Genes: WP_090542580.1

41. S-Formylglutathione hydralase (SFGTHi), EC 3.1.2.12
   S-Formylglutathione + H2O => Formate + Reduced glutathione + H+  (cytosol)
   Genes: WP_090542582.1 or WP_090549919.1

42. Glutathione oxidoreductase (GTHOr), EC 1.8.1.7
   Oxidized glutathione + H+ + NADPH <=> 2 Reduced glutathione + NADP+  (cytosol)
   Genes: WP_090543580.1

43. Glutamyl-tRNA synthetase (GLUTRS), EC 6.1.1.24
   ATP + L-Glutamate + TRNA (Glu) => AMP + L-Glutamyl-tRNA(Glu) + Diphosphate  (cytosol)
   Genes: WP_090543812.1 or WP_090547057.1

44. Glutamyl-tRNA reductase (GLUTRR), EC 1.2.1.70
   L-Glutamyl-tRNA(Glu) + H+ + NADPH => L-Glutamate 1-semialdehyde + NADP+ + TRNA (Glu)  (cytosol)
   Genes: WP_090542196.1

45. Glutamate-1-semialdehyde aminotransferase (G1SAT), EC 5.4.3.8
   L-Glutamate 1-semialdehyde <=> 5-Amino-4-oxopentanoate  (cytosol)
   Genes: WP_090542867.1

46. Porphobilinogen synthase (PPBNGS), EC 4.2.1.24
   2 5-Amino-4-oxopentanoate => H+ + 2 H2O + Porphobilinogen  (cytosol)
   Genes: WP_090542014.1

47. Hydroxymethylbilane synthase (HMBS), EC 4.3.1.8
   H2O + 4 Porphobilinogen => Hydroxymethylbilane + 4 Ammonium  (cytosol)
   Genes: WP_090545793.1

48. Uroporphyrinogen-III synthase (UPP3S), EC 4.2.1.75
   Hydroxymethylbilane => H2O + Uroporphyrinogen III  (cytosol)
   Genes: WP_090545872.1 or WP_090547089.1

49. Uroporphyrinogen methyltransferase (UPP3MT), EC 2.1.1.107
   2 S-Adenosyl-L-methionine + Uroporphyrinogen III => 2 S-Adenosyl-L-homocysteine + Dihydrosirohydrochlorin + H+  (cytosol)
   Genes: WP_090545872.1 or WP_090547089.1 or WP_090552188.1

50. Sirohydrochlorin dehydrogenase (NAD) (SHCHD2), EC 1.3.1.76
   Dihydrosirohydrochlorin + NAD+ => H+ + NADH + Sirohydrochlorin  (cytosol)
   Genes: WP_090545872.1

51. Sirohydrochlorin ferrochelatase (SHCHF), EC 4.99.1.4
   Fe2+ + Sirohydrochlorin => 3 H+ + Siroheme  (cytosol)
   Genes: WP_090545872.1

52. Uroporphyrinogen decarboxylase (uroporphyrinogen III) (UPPDC1), EC 4.1.1.37
   4 H+ + Uroporphyrinogen III => 4 CO2 + Coproporphyrinogen III  (cytosol)
   Genes: WP_090541544.1

53. Coproporphyrinogen oxidase (O2 required) (CPPPGO), EC 1.3.3.3
   Coproporphyrinogen III + 2 H+ + O2 => 2 CO2 + 2 H2O + Protoporphyrinogen IX  (cytosol)
   Genes: WP_090545621.1

54. Protoporphyrinogen oxidase (aerobic) (PPPGO), EC 1.3.3.4
   1.5 O2 + Protoporphyrinogen IX => 3 H2O + Protoporphyrin  (cytosol)
   Genes: WP_090542192.1 or WP_090546302.1

55. Ferrochelatase (FCLT), EC 4.99.1.1
   Fe2+ + Protoporphyrin => 2 H+ + Protoheme  (cytosol)
   Genes: WP_090546118.1 or WP_090552448.1

56. Oxygen Independent coproporphyrinogen-III oxidase (CPPPGO2), EC 1.3.99.22
   2 S-Adenosyl-L-methionine + Coproporphyrinogen III => 2 CO2 + 2 5'-Deoxyadenosine + 2 L-Methionine + Protoporphyrinogen IX  (cytosol)
   Genes: WP_090542829.1 or WP_090542947.1

57. 5'-deoxyadenosine nuclosidase (5DOAN)
   5'-Deoxyadenosine + H2O => 5'-deoxyribose + Adenine  (cytosol)
   Genes: WP_090545396.1

58. O-Phospho-4-hydroxy-L-threonine:2-oxoglutarate aminotransferase (OHPBAT), EC 2.6.1.52
   L-Glutamate + 2-Oxo-3-hydroxy-4-phosphobutanoate <=> 2-Oxoglutarate + O-Phospho-4-hydroxy-L-threonine  (cytosol)
   Genes: WP_090543041.1

59. S-adenosylmethione:2-demethylmenaquinone methyltransferase (AMMQT8_2)
   2-Demethylmenaquinone 8 + S-Adenosyl-L-methionine => S-Adenosyl-L-homocysteine + H+ + Menaquinone 8  (cytosol)
   Genes: WP_090542405.1 or WP_090543832.1 or WP_090546349.1

60. L-aspartate oxidase (ASPO4)
   L-Aspartate + Menaquinone 8 => H+ + Iminoaspartate + Menaquinol 8  (cytosol)
   Genes: WP_090542768.1

61. Quinolinate synthase (QULNS), EC 2.5.1.72
   Dihydroxyacetone phosphate + Iminoaspartate => 2 H2O + Phosphate + Quinolinate  (cytosol)
   Genes: WP_090542764.1

62. Nicotinate-nucleotide diphosphorylase (carboxylating) (NNDPR), EC 2.4.2.19
   2 H+ + 5-Phospho-alpha-D-ribose 1-diphosphate + Quinolinate => CO2 + Nicotinate D-ribonucleotide + Diphosphate  (cytosol)
   Genes: WP_090542766.1

63. 4-amino-2-methyl-5-phosphomethylpyrimidine synthetase (AMPMS)
   5-amino-1-(5-phospho-D-ribosyl)imidazole + H2O => 4-Amino-2-methyl-5-phosphomethylpyrimidine + 2 Formate + 4 H+  (cytosol)
   Genes: WP_090543363.1

64. Phosphomethylpyrimidine kinase (PMPK), EC 2.7.4.7
   4-Amino-2-methyl-5-phosphomethylpyrimidine + ATP => 2-Methyl-4-amino-5-hydroxymethylpyrimidine diphosphate + ADP  (cytosol)
   Genes: WP_090543851.1 or WP_090547102.1

65. 2-Methyl-4-amino-5-hydroxymethylpyrimidine diphosphatase (2MAHMP)
   2-Methyl-4-amino-5-hydroxymethylpyrimidine diphosphate + H2O => 4-Amino-2-methyl-5-phosphomethylpyrimidine + H+ + Phosphate  (cytosol)
   Genes: WP_090541666.1 or WP_090546235.1

66. 4-amino-2-methyl-5-phosphomethylpyrimidine synthetase (AMPMS2)
   5-amino-1-(5-phospho-D-ribosyl)imidazole + H2O + NAD+ => 4-Amino-2-methyl-5-phosphomethylpyrimidine + 2 Formate + 3 H+ + NADH  (cytosol)
   Genes: WP_090543363.1

67. Aspartate 1-decarboxylase (ASP1DC), EC 4.1.1.15
   L-Aspartate + H+ => Beta-Alanine + CO2  (cytosol)
   Genes: WP_090545826.1 or WP_090552588.1

68. Pantothenate synthase (PANTS), EC 6.3.2.1
   Beta-Alanine + ATP + (R)-Pantoate => AMP + H+ + (R)-Pantothenate + Diphosphate  (cytosol)
   Genes: WP_090545823.1

69. Pantothenate kinase (PNTK), EC 2.7.1.33
   ATP + (R)-Pantothenate => D-4'-Phosphopantothenate + ADP + H+  (cytosol)
   Genes: WP_090546586.1

70. Phosphopantothenate-cysteine ligase (PPNCL2), EC 6.3.2.5
   D-4'-Phosphopantothenate + CTP + L-Cysteine => N-((R)-4-Phosphopantothenoyl)-L-cysteine + CMP + H+ + Diphosphate  (cytosol)
   Genes: WP_090542751.1

71. Phosphopantothenoylcysteine decarboxylase (PPCDC), EC 4.1.1.36
   N-((R)-4-Phosphopantothenoyl)-L-cysteine + H+ => CO2 + Pantetheine 4'-phosphate  (cytosol)
   Genes: WP_090542751.1

72. Pantetheine-phosphate adenylyltransferase (PTPATi), EC 2.7.7.3
   ATP + H+ + Pantetheine 4'-phosphate => Dephospho-CoA + Diphosphate  (cytosol)
   Genes: WP_090546462.1

73. Dephospho-CoA kinase (DPCOAK), EC 2.7.1.24
   ATP + Dephospho-CoA => ADP + CoA + H+  (cytosol)
   Genes: WP_090542320.1

74. L-aspartate oxidase (ASPO3)
   L-Aspartate + Ubiquinone-8 => H+ + Iminoaspartate + Ubiquinol-8  (cytosol)
   Genes: WP_090542768.1

75. L-aspartate oxidase (ASPO5), EC 1.5.99
   L-Aspartate + Fumarate => H+ + Iminoaspartate + Succinate  (cytosol)
   Genes: WP_090542768.1

76. L-aspartate oxidase (ASPO6), EC 1.4.3.16
   L-Aspartate + O2 => H+ + Hydrogen peroxide + Iminoaspartate  (cytosol)
   Genes: WP_090542768.1

77. Biotin synthase (ala-L producing) (BTS2)
   L-Cysteine + Dethiobiotin => L-Alanine + Biotin + 2 H+  (cytosol)
   Genes: WP_090542912.1

78. Biotin synthase (BTS3r), EC 2.8.1.6
   Dethiobiotin + 2 Sulfur <=> Biotin + Hydrogen sulfide  (cytosol)

79. Biotin synthase (BTS4), EC 2.8.1.6
   S-Adenosyl-L-methionine + Dethiobiotin + Sulfur => Biotin + 5'-Deoxyadenosine + H+ + L-Methionine  (cytosol)
   Genes: WP_090542912.1

80. Chorismate pyruvate lyase (CHRPL), EC 4.1.3.40
   Chorismate => 4-Hydroxybenzoate + Pyruvate  (cytosol)
   Genes: WP_090545695.1

81. Cyclic pyranopterin monophosphate synthase (CPMPS), EC 4.1.99.18
   GTP + H2O => Cyclic pyranopterin monophosphate + Diphosphate  (cytosol)
   Genes: WP_090542526.1 and WP_090543188.1

82. Molybdopterin synthase (MPTS)
   Cyclic pyranopterin monophosphate + Cu2+ + 2 MoaD Protein with thiocarboxylate => 5 H+ + 2 MoaD Protein with carboxylate + Molybdopterin  (cytosol)
   Genes: WP_090544574.1 and WP_090544575.1

83. Molybdopterin synthase sulfurylase (MPTSS)
   ATP + H+ + MoaD Protein with carboxylate => MoaD Protein with bound AMP + Diphosphate  (cytosol)
   Genes: WP_090546079.1 or WP_090546536.1

84. MoaD sulfuration (nadh, assumed) (MOADSUx)
   IscS with bound sulfur + MoaD Protein with bound AMP + NADH => AMP + IscS sulfur acceptor protein + MoaD Protein with thiocarboxylate + NAD+  (cytosol)
   Genes: WP_090543663.1 and WP_090544575.1

85. ISC Cysteine desulfuration (ICYSDS)
   L-Cysteine + IscS sulfur acceptor protein => L-Alanine + IscS with bound sulfur  (cytosol)
   Genes: WP_090543663.1 or WP_090552719.1

86. ISC [2Fe-2S] regeneration (I2FE2SR)
   [2Fe-1S] desulfurated iron-sulfur cluster + IscS with bound sulfur + IscU scaffold protein => 4 H+ + IscS sulfur acceptor protein + IscU with bound [2Fe-2S] cluster  (cytosol)
   Genes: WP_090543663.1 and WP_090543665.1

87. ISC [2Fe-2S] Synthesis II (I2FE2SS2)
   FADH2 + 2 Fe2+ + 2 IscS with bound sulfur + IscU with bound [2Fe-2S] cluster => FAD + 6 H+ + 2 IscS sulfur acceptor protein + IscU with two bound [2Fe-2S] clusters  (cytosol)
   Genes: WP_090542028.1 and WP_090543663.1 and WP_090543665.1

88. ISC [4Fe-4S] Reduction (I4FE4SR)
   FADH2 + 2 H+ + IscU with two bound [2Fe-2S] clusters => FAD + IscU with bound [4Fe-4S] cluster  (cytosol)
   Genes: WP_090543665.1

89. ISC [4Fe-4S] Transfer (I4FE4ST)
   4 H+ + IscU with bound [4Fe-4S] cluster => [4Fe-4S] iron-sulfur cluster + IscU scaffold protein  (cytosol)
   Genes: WP_090543665.1 and WP_090543667.1

90. Lipoate synthase (LIPOS)
   [4Fe-4S] iron-sulfur cluster + 2 S-Adenosyl-L-methionine + H+ + NAD+ + Octanoate (protein bound) => [2Fe-2S] iron-sulfur cluster + 2 5'-Deoxyadenosine + 2 Fe2+ + Lipoate (protein bound) + 2 L-Methionine + NADH  (cytosol)
   Genes: WP_090546561.1

91. Biotin synthase (BTS5)
   [2Fe-2S] iron-sulfur cluster + S-Adenosyl-L-methionine + Dethiobiotin => [2Fe-1S] desulfurated iron-sulfur cluster + Biotin + 5'-Deoxyadenosine + H+ + L-Methionine  (cytosol)
   Genes: WP_090542912.1

92. ISC [2Fe-2S] Transfer (I2FE2ST)
   4 H+ + IscU with bound [2Fe-2S] cluster => [2Fe-2S] iron-sulfur cluster + IscU scaffold protein  (cytosol)
   Genes: WP_090543665.1 and WP_090543667.1

93. Molybdopterin adenylyltransferase (MPTAT), EC 2.7.7.75
   ATP + H+ + Molybdopterin => Adenylated molybdopterin + Diphosphate  (cytosol)
   Genes: WP_090543117.1

94. Bis-molybdenum cofactor synthase (BMOCOS)
   Molybdenum cofactor + Adenylated molybdopterin => AMP + Bis-molybdenum cofactor + Cu2+  (cytosol)
   Genes: WP_090543184.1

95. Bis-molybdopterin guanine dinucleotide synthase (single GDP) (BMOGDS1)
   Bis-molybdenum cofactor + GTP + H+ => Bis-molybdopterin mono-guanine dinucleotide + Diphosphate  (cytosol)
   Genes: WP_090543186.1 or WP_090550671.1 or (WP_090543186.1 and WP_090550671.1)

96. Bis-molybdopterin guanine dinucleotide synthase (BMOGDS2)
   Bis-molybdopterin mono-guanine dinucleotide + GTP + H+ => Bis-molybdopterin guanine dinucleotide + Diphosphate  (cytosol)
   Genes: WP_090543186.1 or WP_090550671.1 or (WP_090543186.1 and WP_090550671.1)

97. Molybdenum cofactor synthase (MOCOS)
   2 H+ + Molybdate + Adenylated molybdopterin => AMP + Cu2+ + H2O + Molybdenum cofactor  (cytosol)
   Genes: WP_090543184.1

98. 3,4-Dihydroxy-2-butanone-4-phosphate synthase (DB4PS), EC 4.1.99.12
   D-Ribulose 5-phosphate => 3,4-dihydroxy-2-butanone 4-phosphate + Formate + H+  (cytosol)
   Genes: WP_090542476.1 or WP_090542855.1 or WP_090550031.1

99. Riboflavin synthase (RBFSa), EC 2.5.1.78
   4-(1-D-Ribitylamino)-5-aminouracil + 3,4-dihydroxy-2-butanone 4-phosphate => 6,7-Dimethyl-8-(1-D-ribityl)lumazine + 2 H2O + Phosphate  (cytosol)
   Genes: WP_090542853.1

100. Riboflavin synthase (RBFSb), EC 2.5.1.9
   2 6,7-Dimethyl-8-(1-D-ribityl)lumazine => 4-(1-D-Ribitylamino)-5-aminouracil + Riboflavin  (cytosol)
   Genes: WP_090542864.1

101. Flavin reductase (FLVR), EC 1.5.1.41
   H+ + NADPH + Riboflavin => NADP+ + Reduced riboflavin  (cytosol)
   Genes: WP_090549417.1

102. Flavin reductase (NAD) (FLVRx), EC 1.5.1.41
   H+ + NADH + Riboflavin => NAD+ + Reduced riboflavin  (cytosol)
   Genes: WP_090549417.1

103. Riboflavin kinase (RBFK), EC 2.7.1.26
   ATP + Riboflavin => ADP + FMN + H+  (cytosol)
   Genes: WP_090542595.1 or WP_090542756.1

104. FMN adenylyltransferase (FMNAT), EC 2.7.7.2
   ATP + FMN + H+ => FAD + Diphosphate  (cytosol)
   Genes: WP_090542756.1

105. FMN reductase (FMNRx), EC 1.5.1.42
   FMN + H+ + NADH => Reduced FMN + NAD+  (cytosol)
   Genes: WP_090548649.1 or WP_090549417.1 or WP_090550281.1

106. FMN reductase (FMNRx2), EC 1.5.1.39
   FMN + H+ + NADPH => Reduced FMN + NADP+  (cytosol)
   Genes: WP_090548649.1 or WP_090549417.1

107. 1,4-dihydroxy-2-napthoyl-CoA synthase (DHNCOAS)
   H+ + O-Succinylbenzoyl-CoA => 1,4-dihydroxy-2-napthoyl-CoA + H2O  (cytosol)

108. 1,4-dihydroxy-2-napthoyl-CoA thioesterase (DHNCOAT)
   1,4-dihydroxy-2-napthoyl-CoA + H2O => CoA + 1,4-Dihydroxy-2-naphthoate + H+  (cytosol)
   Genes: WP_090542638.1

109. 1-Deoxy-D-xylulose kinase (DXYLK), EC 2.7.1
   ATP + 1-deoxy-D-xylulose => ADP + 1-deoxy-D-xylulose 5-phosphate + H+  (cytosol)
   Genes: WP_090543344.1

110. Erythrose 4-phosphate dehydrogenase (E4PD), EC 1.2.1.72
   D-Erythrose 4-phosphate + H2O + NAD+ <=> 4-Phospho-D-erythronate + 2 H+ + NADH  (cytosol)

111. Erythronate 4-phosphate (4per) dehydrogenase (PERD), EC 1.1.1.290
   4-Phospho-D-erythronate + NAD+ <=> H+ + NADH + 2-Oxo-3-hydroxy-4-phosphobutanoate  (cytosol)

112. FAD reductase (FADRx), EC 1.5.1.45
   FAD + H+ + NADH => FADH2 + NAD+  (cytosol)
   Genes: WP_090544223.1 or WP_090549417.1

113. Fe(III) reduction (FE3Ri)
   FADH2 + 2 Fe3+ => FAD + 2 Fe2+ + 2 H+  (cytosol)
   Genes: WP_090549417.1

114. GDP diphosphokinase (GDPDPK), EC 2.7.6.5
   ATP + GDP => AMP + H+ + Guanosine 3',5'-bis(diphosphate)  (cytosol)
   Genes: WP_090542957.1 or WP_090545345.1

115. Guanosine-3',5'-bis(diphosphate) 3'-diphosphatase (PPGPPDP), EC 3.1.7.2
   H2O + Guanosine 3',5'-bis(diphosphate) => GDP + Diphosphate  (cytosol)
   Genes: WP_090542957.1

116. Glutathione hydralase (periplasmic) (GTHRDHpp), EC 3.4.19, 3.4.19.13
   Reduced glutathione + H2O => Cys-Gly + L-Glutamate  (periplasm)
   Genes: WP_090550638.1

117. GTP cyclohydrolase I (GTPCI), EC 3.5.4.16
   GTP + H2O => 2-Amino-4-hydroxy-6-(erythro-1,2,3-trihydroxypropyl)dihydropteridine triphosphate + Formate + H+  (cytosol)
   Genes: WP_090548145.1 or WP_090550808.1

118. Dihydroneopterin triphosphate pyrophosphatase (DNTPPA), EC 3.6.1.67
   2-Amino-4-hydroxy-6-(erythro-1,2,3-trihydroxypropyl)dihydropteridine triphosphate + H2O => Dihydroneopterin monophosphate + H+ + Diphosphate  (cytosol)
   Genes: WP_090541977.1 or WP_090542314.1 or WP_090542338.1 or WP_090546807.1 or WP_090553183.1

119. Dihydroneopterin monophosphate dephosphorylase (DNMPPA), EC 3.6.1.-
   Dihydroneopterin monophosphate + H2O => Dihydroneopterin + Phosphate  (cytosol)
   Genes: WP_090541977.1 or WP_090542338.1 or WP_090553183.1

120. Dihydroneopterin aldolase reversible (DHNPA2r), EC 4.1.2.25
   Dihydroneopterin <=> 6-hydroxymethyl dihydropterin + Glycolaldehyde  (cytosol)
   Genes: WP_090541826.1 or WP_090547684.1

121. 6-hydroxymethyl-dihydropterin pyrophosphokinase (HPPK2), EC 2.7.6.3
   6-hydroxymethyl dihydropterin + ATP => 6-hydroxymethyl-dihydropterin pyrophosphate + AMP + H+  (cytosol)
   Genes: WP_090546105.1

122. GTP cyclohydrolase II (25drapp) (GTPCII2), EC 3.5.4.25
   GTP + 3 H2O => 2,5-Diamino-6-(ribosylamino)-4-(3H)-pyrimidinone 5'-phosphate + Formate + 2 H+ + Diphosphate  (cytosol)
   Genes: WP_090542855.1 or WP_090550031.1

123. Diaminohydroxyphosphoribosylaminopryrimidine deaminase (25drapp) (DHPPDA2), EC 3.5.4.26
   2,5-Diamino-6-(ribosylamino)-4-(3H)-pyrimidinone 5'-phosphate + H+ + H2O => 5-Amino-6-(5'-phosphoribosylamino)uracil + Ammonium  (cytosol)
   Genes: WP_090542865.1

124. 5-amino-6-(5-phosphoribosylamino)uracil reductase (APRAUR), EC 1.1.1.193
   5-Amino-6-(5'-phosphoribosylamino)uracil + H+ + NADPH => 5-Amino-6-(5'-phosphoribitylamino)uracil + NADP+  (cytosol)
   Genes: WP_090542865.1

125. Pyrimidine phosphatase (PMDPHT), EC 3.1.3.-
   5-Amino-6-(5'-phosphoribitylamino)uracil + H2O => 4-(1-D-Ribitylamino)-5-aminouracil + Phosphate  (cytosol)
   Genes: WP_090542897.1

126. GTP diphosphokinase (GTPDPK), EC 2.7.6.5
   ATP + GTP => AMP + Guanosine 3'-diphosphate 5'-triphosphate + H+  (cytosol)
   Genes: WP_090545345.1

127. Guanosine 3'-diphosphate 5'-triphosphate 3'-diphosphatase (GDPTPDP), EC 3.1.7.2
   Guanosine 3'-diphosphate 5'-triphosphate + H2O => GTP + Diphosphate  (cytosol)
   Genes: WP_090542957.1

128. Guanosine-5'-triphosphate,3'-diphosphate diphosphatase (GTPDPDP), EC 3.6.1.40
   Guanosine 3'-diphosphate 5'-triphosphate + H2O => H+ + Phosphate + Guanosine 3',5'-bis(diphosphate)  (cytosol)
   Genes: WP_090543314.1

129. Hydroxymethylpyrimidine kinase (ATP) (HMPK1), EC 2.7.1.49
   4-Amino-5-hydroxymethyl-2-methylpyrimidine + ATP => 4-Amino-2-methyl-5-phosphomethylpyrimidine + ADP + H+  (cytosol)
   Genes: WP_090543851.1 or WP_090544975.1 or WP_090547102.1

130. Lipoyl(octanoyl) transferase (LIPOCT)
   H+ + Octanoyl-ACP (n-C8:0ACP) => Acyl carrier protein + Octanoate (protein bound)  (cytosol)
   Genes: WP_090546562.1

131. 3-methyl-2-oxobutanoate hydroxymethyltransferase (MOHMT), EC 2.1.2.11
   3-Methyl-2-oxobutanoate + H2O + 5,10-Methylenetetrahydrofolate => 2-Dehydropantoate + 5,6,7,8-Tetrahydrofolate  (cytosol)
   Genes: WP_090546107.1

132. 2-dehydropantoate 2-reductase (DPR), EC 1.1.1.169
   2-Dehydropantoate + H+ + NADPH => NADP+ + (R)-Pantoate  (cytosol)
   Genes: WP_090547750.1 or WP_090548907.1

133. NAD diphosphatase (NADDP), EC 3.6.1.9
   H2O + NAD+ => AMP + 2 H+ + NMN  (cytosol)
   Genes: WP_090543882.1 or WP_090544643.1

134. Nicotinamide-nucleotide adenylyltransferase (NMNAT), EC 2.7.7.18
   ATP + H+ + NMN => NAD+ + Diphosphate  (cytosol)
   Genes: WP_090545623.1

135. NAD kinase (NADK), EC 2.7.1.23
   ATP + NAD+ => ADP + H+ + NADP+  (cytosol)
   Genes: WP_090546122.1

136. NAD synthase (nh3) (NADS1), EC 6.3.1.5
   ATP + Deamino-NAD+ + Ammonium => AMP + H+ + NAD+ + Diphosphate  (cytosol)
   Genes: WP_090546237.1

137. Nicotinamidase (NNAM), EC 3.5.1.19
   H2O + Nicotinamide => Nicotinate + Ammonium  (cytosol)
   Genes: WP_090542691.1 or WP_090544414.1

138. Nicotinic acid mononucleotide pyrophosphorylase (NAMNPP), EC 6.3.4.21
   ATP + H2O + Nicotinate + 5-Phospho-alpha-D-ribose 1-diphosphate => ADP + Nicotinate D-ribonucleotide + Phosphate + Diphosphate  (cytosol)
   Genes: WP_090543171.1

139. Pyridoxamine kinase (PYDAMK), EC 2.7.1.35
   ATP + Pyridoxamine => ADP + H+ + Pyridoxamine 5'-phosphate  (cytosol)
   Genes: WP_090544975.1

140. Ribosylnicotinamide kinase (RNMK), EC 2.7.1.22
   ATP + N Ribosylnicotinamide C11H15N2O5 => ADP + H+ + NMN  (cytosol)
   Genes: WP_090544406.1

Genes: WP_090541666.1, WP_090546235.1, WP_090545396.1, WP_090544400.1, WP_090546108.1, WP_090542641.1, WP_090548954.1, WP_090542405.1, WP_090543832.1, WP_090546349.1, WP_090543363.1, WP_090542865.1, WP_090545826.1, WP_090552588.1, WP_090542768.1, WP_090543184.1, WP_090543186.1, WP_090550671.1, WP_090542912.1, WP_090546454.1, WP_090545695.1, WP_090542526.1, WP_090543188.1, WP_090545621.1, WP_090542829.1, WP_090542947.1, WP_090542476.1, WP_090542855.1, WP_090550031.1, WP_090543124.1, WP_090548215.1, WP_090542638.1, WP_090541826.1, WP_090547684.1, WP_090546871.1, WP_090547918.1, WP_090548147.1, WP_090542777.1, WP_090543053.1, WP_090548695.1, WP_090541977.1, WP_090542338.1, WP_090553183.1, WP_090542314.1, WP_090546807.1, WP_090542320.1, WP_090547750.1, WP_090548907.1, WP_090543902.1, WP_090548146.1, WP_090543344.1, WP_090544223.1, WP_090549417.1, WP_090542580.1, WP_090546118.1, WP_090552448.1, WP_090542756.1, WP_090548649.1, WP_090550281.1, WP_090542867.1, WP_090542957.1, WP_090545345.1, WP_090541434.1, WP_090542196.1, WP_090543812.1, WP_090547057.1, WP_090548663.1, WP_090543580.1, WP_090550638.1, WP_090546542.1, WP_090548145.1, WP_090550808.1, WP_090543314.1, WP_090546188.1, WP_090546502.1, WP_090545793.1, WP_090543851.1, WP_090544975.1, WP_090547102.1, WP_090546105.1, WP_090543663.1, WP_090543665.1, WP_090542028.1, WP_090543667.1, WP_090552719.1, WP_090546562.1, WP_090546561.1, WP_090543732.1, WP_090548312.1, WP_090544470.1, WP_090544472.1, WP_090544575.1, WP_090546107.1, WP_090543117.1, WP_090544574.1, WP_090546079.1, WP_090546536.1, WP_090543882.1, WP_090544643.1, WP_090546122.1, WP_090546237.1, WP_090543171.1, WP_090545623.1, WP_090542691.1, WP_090544414.1, WP_090542766.1, WP_090542328.1, WP_090543041.1, WP_090542847.1, WP_090551984.1, WP_090542409.1, WP_090545823.1, WP_090544434.1, WP_090546081.1, WP_090551778.1, WP_090542444.1, WP_090543235.1, WP_090542897.1, WP_090546586.1, WP_090542014.1, WP_090542751.1, WP_090542192.1, WP_090546302.1, WP_090546462.1, WP_090542764.1, WP_090542595.1, WP_090542853.1, WP_090542864.1, WP_090544406.1, WP_090542582.1, WP_090549919.1, WP_090545872.1, WP_090542062.1, WP_090546333.1, WP_090546990.1, WP_090542064.1, WP_090543899.1, WP_090547089.1, WP_090552188.1, WP_090541544.1